EMBL GEMs Negativicoccus massiliensis AT7, a genome-scale metabolic model of Negativicoccus massiliensis AT7: subsystems with one or two reactions
The model file names no subsystems; reactions are grouped by the subsystem or pathway that their identifiers have in BiGG, VMH, KEGG or MetaCyc, so a group may be only a fragment of its pathway.

- H+ [extracellular space] + D-Glycerate 2-phosphate [extracellular space] ⇌ D-Glycerate 2-phosphate [cytosol] + H+ [cytosol]. D Glycerate 2 phosphate transport inout via proton symport, no gene assigned.
Subsystem: 2PG transport

- Succinyl-CoA + 3-Oxoadipate → 3-Oxoadipyl-CoA + Succinate in the cytosol. 3-oxoadipate CoA-transferase (EC 2.8.3.6), no gene assigned.
Subsystem: Aromatic Compounds Degradation, B Ketoadipate pathway

- Coenzyme A + 3-Oxoadipyl-CoA → Acetyl-CoA + Succinyl-CoA in the cytosol. 3-oxoadipyl-CoA thiolase (EC 2.3.1.174), encoded by WP_075938894.1.
Subsystem: Benzoate degradation

- 4-Aminobutanal + H2O + Nicotinamide adenine dinucleotide phosphate → 4-Aminobutanoate + 2 H+ + Nicotinamide adenine dinucleotide phosphate - reduced in the cytosol. 4-Aminobutyraldehyde:NAD+ oxidoreductase (EC 1.2.1.3), encoded by WP_075939346.1.
Subsystem: Urea cycle and metabolism of amino groups

- N-Acetyl-D-glucosamine 6-phosphate ⇌ N-Acetyl-D-glucosamine 1-phosphate in the cytosol. Phosphoacetylglucosamine mutase (EC 5.4.2.3), encoded by WP_075939508.1.
Subsystem: Aminosugars metabolism

- DAMP + DATP ⇌ 2 DADP in the cytosol. Adenylate kinase (d form), encoded by WP_024048904.1.
- CMP + CTP ⇌ 2 CDP in the cytosol. Adenylate kinase, no gene assigned.
Subsystem: Nucleotides

- 5-amino-1-(5-phospho-D-ribosyl)imidazole + CO2 ⇌ 5-amino-1-(5-phospho-D-ribosyl)imidazole-4-carboxylate + H+ in the cytosol. Phosphoribosylaminoimidazole carboxylase (EC 4.1.1.21), encoded by WP_075939216.1.
Subsystem: IMP Biosynthesis

- 2-Oxoglutarate + D-Alanine ⇌ D-Glutamate + Pyruvate in the cytosol. D-alanine transaminase (EC 2.6.1.21), encoded by WP_075939633.1.
Subsystem: Stickland Reaction

- 2-Oxoglutarate + L-Alanine ⇌ L-Glutamate + Pyruvate in the cytosol. L-alanine transaminase (EC 2.6.1.2), encoded by WP_075939515.1.
- 2-Oxoglutarate + L-Aspartate ⇌ L-Glutamate + Oxaloacetate in the cytosol. Aspartate transaminase (EC 2.6.1.1), encoded by WP_075938556.1.
Subsystem: Alanine and Aspartate Metabolism

- Aminoacetaldehyde + H2O + Nicotinamide adenine dinucleotide → Glycine + 2 H+ + Nicotinamide adenine dinucleotide - reduced in the cytosol. Aminoacetaldehyde oxidation, encoded by WP_075939346.1.
Subsystem: Sulfur metabolism

- Coenzyme A + 4 H+ + O-Succinylbenzoyl-CoA ⇌ Succinyl-CoA + Benzoyl-CoA in the cytosol. Benzoylsuccinyl-CoA thiolase, no gene assigned.
- 4 H+ + Succinyl-CoA + Benzoate ⇌ Succinate + Benzoyl-CoA in the cytosol. Succinyl:benzoate CoA transferase, no gene assigned.
Subsystem: Aromatic Compound degradation

- H+ [extracellular space] + Chorismate [extracellular space] ⇌ Chorismate [cytosol] + H+ [cytosol]. Chorismate transport inout via proton symport, no gene assigned.
Subsystem: Secondary transporters

- D-Alanine + H2O + O2 → Hydrogen peroxide + Ammonium + Pyruvate in the cytosol. D amino acid oxidase (EC 1.4.3.3), no gene assigned.
Subsystem: Other Amino Acid Metabolism

- 3 H+ + Malonyl-[acyl-carrier protein] + 2 Nicotinamide adenine dinucleotide phosphate - reduced + Octadecanoyl-ACP (n-C18:0ACP) → Acyl carrier protein + CO2 + H2O + 2 Nicotinamide adenine dinucleotide phosphate + Eicosanoyl-ACP (n-C20:0) in the cytosol. Fatty acid biosynthesis (n-C20:0), no gene assigned.
Subsystem: Fatty acid synthesis

- Nicotinamide adenine dinucleotide phosphate + Reduced ferredoxin ⇌ H+ + Nicotinamide adenine dinucleotide phosphate - reduced + Oxidized ferredoxin in the cytosol. FRDO (EC 1.18.1.2), no gene assigned.
Subsystem: Respiratory chain

- Fumarate + H2O ⇌ L-Malate in the cytosol. Fumarase (EC 4.2.1.2), encoded by WP_075939685.1.
Subsystem: Citric Acid Cycle

- Alpha-D-Galactose 1-phosphate + H+ + UTP ⇌ Diphosphate + UDPgalactose in the cytosol. Galactose 1 phosphate uridylyltransferase (EC 2.7.7.64), no gene assigned.
- H2O + Raffinose → D-Galactose + Sucrose in the cytosol. Raffinose galactohydrolase (EC 3.2.1.22), no gene assigned.
Subsystem: Galactose metabolism

- ATP + L-Glutamate + Ammonium → ADP + L-Glutamine + H+ + Phosphate in the cytosol. Glutamine synthetase (EC 6.3.1.2), encoded by WP_075939620.1.
Subsystem: Glutamate metabolism

- Glyoxylate + H2O + Nicotinamide adenine dinucleotide → 2 H+ + Nicotinamide adenine dinucleotide - reduced + Oxalate in the cytosol. Glyoxylate oxidase, encoded by WP_075939346.1.
Subsystem: Glyoxylate and dicarboxylate metabolism

- D-Glyceraldehyde + H2O + Nicotinamide adenine dinucleotide → (R)-Glycerate + 2 H+ + Nicotinamide adenine dinucleotide - reduced in the cytosol. D-Glyceraldehyde dehydrogenase (EC 1.2.1.3), encoded by WP_075939346.1.
Subsystem: Glycerolipid metabolism

- (R)-S-Lactoylglutathione ⇌ Reduced glutathione + Methylglyoxal in the cytosol. Glyoxalase I; Ni-dependent (EC 4.4.1.5), no gene assigned.
Subsystem: Calvin cycle/Pentose phosphate pathway

- CO2 + H2O ⇌ H+ + Bicarbonate in the cytosol. HCO3 equilibration reaction (EC 4.2.1.1), spontaneous (no gene).
Subsystem: Butanoate metabolism

- L-Homoserine + Nicotinamide adenine dinucleotide ⇌ L-Aspartate 4-semialdehyde + H+ + Nicotinamide adenine dinucleotide - reduced in the cytosol. HSDx (EC 1.1.1.3), encoded by WP_075938765.1.
Subsystem: Glycine, serine, alanine, and threonine metabolism

- Butanoyl-CoA ⇌ Isobutyryl-CoA in the cytosol. Isobutyryl-CoA mutase (EC 5.4.99.13), encoded by WP_075939115.1 and WP_075939116.1.
Subsystem: Central Metabolism

- Reduced glutathione + D-Lactaldehyde + Nicotinamide adenine dinucleotide ⇌ H+ + (R)-S-Lactoylglutathione + Nicotinamide adenine dinucleotide - reduced in the cytosol. D-Lactaldehyde NAD+ oxidoreductase (glutathione-formylating), no gene assigned.
- Acetate + Succinyl-CoA ⇌ Acetyl-CoA + Succinate in the cytosol. Succinyl-CoA:acetate CoA transferase (EC 2.8.3.18), encoded by WP_075939660.1.
Subsystem: Pyruvate metabolism

- Coenzyme A + Nicotinamide adenine dinucleotide + Propanal ⇌ H+ + Nicotinamide adenine dinucleotide - reduced + Propanoyl-CoA in the cytosol. Methylmalonate-semialdehyde dehydrogenase (propanol) (EC 1.2.1.87), no gene assigned.
Subsystem: 1 2 Propanediol Catabolism

- Nicotinamide adenine dinucleotide phosphate + 2 Mycothiol (reduced) ⇌ H+ + Nicotinamide adenine dinucleotide phosphate - reduced + Mycothiol (oxidized - dimer) in the cytosol. MYCTR, encoded by WP_075938870.1.
- Oxidized glutathione + 2 Mycothiol (reduced) ⇌ 2 Reduced glutathione + Mycothiol (oxidized - dimer) in the cytosol. MYCTR2, encoded by WP_075938870.1.
Subsystem: Redox Metabolism

- H+ + Nicotinate + 5-Phospho-alpha-D-ribose 1-diphosphate → Nicotinate D-ribonucleotide + Diphosphate in the cytosol. NAPRTase (EC 2.4.2.11), encoded by WP_075939373.1.
Subsystem: Nicotinate and nicotinamide metabolism

- ATP + H2O → ADP + H+ + Phosphate in the cytosol. Nucleoside-triphosphatase (ATP) (EC 3.6.4.9), encoded by WP_075938726.1 or WP_075938778.1 or WP_083631644.1.
- ATP + H2O → ADP + H+ + Phosphate in the cytosol. ATP maintenance requirement (EC 3.6.1.15, 3.6.1.3, 3.6.1.5), spontaneous (no gene).
Subsystem: Biomass and maintenance functions

- Nitrate + Reduced thioredoxin → H2O + Nitrite + Oxidized thioredoxin in the cytosol. NTRARz, encoded by WP_075939119.1.
Subsystem: Nitrite metabolism

- 3 Menaquinol 8 [cytosol] + 2 H+ [periplasm] + Nitrite [periplasm] → 3 Menaquinone 8 [cytosol] + 2 H2O [periplasm] + Ammonium [periplasm]. Nitrite Reductase (Menaquinole-8, periplasm), no gene assigned.
Subsystem: Nitrogen metabolism

- 3-Methyl-2-oxobutanoate + Coenzyme A + Nicotinamide adenine dinucleotide → CO2 + Nicotinamide adenine dinucleotide - reduced + Isobutyryl-CoA in the cytosol. 2-oxoisovalerate dehydrogenase (acylating; 3-methyl-2-oxobutanoate) (EC 1.2.1.25), no gene assigned.
Subsystem: Valine, leucine and isoleucine degradation

- 2-Oxoglutarate + Coenzyme A + H+ + Oxidized ferredoxin → CO2 + Succinyl-CoA + Reduced ferredoxin in the cytosol. 2-oxoglutarate synthase (rev) (EC 1.2.7.3), encoded by WP_075939386.1 and WP_075939387.1.
- ATP + Bicarbonate + Pyruvate → ADP + H+ + Oxaloacetate + Phosphate in the cytosol. Pyruvate carboxylase (EC 6.4.1.1), encoded by WP_075939110.1 or WP_075939607.1.
Subsystem: TCA cycle

- H+ + Oxalate → CO2 + Formate in the cytosol. Oxalate decarboxylase (EC 4.1.1.2), no gene assigned.
Subsystem: Photorespiration/Glyoxylate Degredation

- ATP + Bicarbonate + Propanoyl-CoA → ADP + H+ + (S)-Methylmalonyl-CoA + Phosphate in the cytosol. Propionyl-CoA carboxylase (EC 6.4.1.3), encoded by WP_075939110.1 and WP_075939112.1.
Subsystem: Propanoate metabolism

- ATP + Diphosphate → ADP + Inorganic triphosphate in the cytosol. Polyphosphate kinase, encoded by WP_075939268.1 or WP_075939445.1.
- ATP + Phosphate → ADP + Diphosphate in the cytosol. Polyphosphate kinase, encoded by WP_075939268.1.
Subsystem: Respiration

- ATP + 2-(Formamido)-N1-(5-phospho-D-ribosyl)acetamidine → ADP + 5-amino-1-(5-phospho-D-ribosyl)imidazole + H+ + Phosphate in the cytosol. Phosphoribosylaminoimidazole synthetase (EC 6.3.3.1), encoded by WP_075939213.1.
Subsystem: Nucleotides and nucleic acids

- ATP + Alpha-D-Ribose 5-phosphate ⇌ AMP + H+ + 5-Phospho-alpha-D-ribose 1-diphosphate in the cytosol. Phosphoribosylpyrophosphate synthetase (EC 2.7.6.1), encoded by WP_075939525.1.
Subsystem: Histidine metabolism

- H+ [extracellular space] + Ribitol [extracellular space] → H+ [cytosol] + Ribitol [cytosol]. Ribitol transport in via proton symporter, no gene assigned.
- Nicotinamide adenine dinucleotide + Ribitol ⇌ H+ + Nicotinamide adenine dinucleotide - reduced + D-Ribulose in the cytosol. Ribitol dehydrogenase (EC 1.1.1.56), no gene assigned.
Subsystem: Pentose and glucuronate interconversions

- D-Fructose 6-phosphate + UDPglucose → H+ + Sucrose 6-phosphate + UDP in the cytosol. Sucrose phosphate synthase (EC 2.4.1.14), no gene assigned.
Subsystem: Glycogen and sucrose metabolism

- Succinate [cytosol] + Fumarate [extracellular space] ⇌ Fumarate [cytosol] + Succinate [extracellular space]. Succinate:fumarate antiporter, encoded by WP_083631607.1.
Subsystem: FUM transport

- Hydrogen peroxide + Reduced thioredoxin → 2 H2O + Oxidized thioredoxin in the cytosol. Hydrogen peroxide reductase (thioredoxin) (EC 1.11.1.16), encoded by (WP_075938887.1 and WP_075938965.1) or (WP_075938965.1 and WP_075939119.1) or (WP_075938965.1 and WP_075939514.1).
Subsystem: Cofactor and Prosthetic Group Metabolism

- ATP [cytosol] + H2O [cytosol] + L-Threonine [extracellular space] → ADP [cytosol] + H+ [cytosol] + Phosphate [cytosol] + L-Threonine [cytosol]. L-threonine transport via ABC system, encoded by WP_075939260.1 and WP_075939261.1 and WP_075939262.1 and WP_075939264.1 and WP_075939673.1.
Subsystem: ATP-driven transport

- H+ + Nicotinamide adenine dinucleotide phosphate - reduced + Oxidized thioredoxin → Nicotinamide adenine dinucleotide phosphate + Reduced thioredoxin in the cytosol. Thioredoxin reductase (NADPH) (EC 1.8.1.9), encoded by WP_075938965.1 or WP_083631546.1 or (WP_075938965.1 and WP_083631546.1).
Subsystem: Oxidative Phosphorylation

- 2-Oxoglutarate + L-Tryptophan ⇌ L-Glutamate + Indolepyruvate in the cytosol. Tryptophan transaminase (EC 2.6.1.27), encoded by WP_075938936.1 or WP_075939515.1.
Subsystem: Tryptophan metabolism

- H2O + UDP-N-acetyl-D-glucosamine → N-Acetyl-D-mannosamine + H+ + UDP in the cytosol. UDP-N-acetyl-D-glucosamine 2-epimerase (Hydrolysis) (EC 5.1.3.7), encoded by WP_075939157.1.
Subsystem: Aminosugar metabolism